Hydrogen sulfide biosynthesis in Proteus mirabilis HI4320

Class: Sulfur metabolism. Proteins placed by automatic annotation (unreviewed entries).

Sub-pathway: sulfite from sulfate
Step 1 of 3: sulfate adenylyltransferase (EC 2.7.7.4). Genes: cysN (PMI2245, B4F230)
  sulfate + ATP + H(+) = adenosine 5'-phosphosulfate + diphosphate [RHEA:18133]
Step 2 of 3: adenylyl-sulfate kinase (EC 2.7.1.25). Genes: cysC (PMI2244, B4F229)
  adenosine 5'-phosphosulfate + ATP = 3'-phosphoadenylyl sulfate + ADP + H(+) [RHEA:24152]

Sub-pathway: hydrogen sulfide from sulfite (NADPH route)
Step 1 of 1: assimilatory sulfite reductase (NADPH) (EC 1.8.1.2). Genes: cysJ (PMI2250, B4F235)
  hydrogen sulfide + 3 NADP(+) + 3 H2O = sulfite + 3 NADPH + 4 H(+) [RHEA:13801]
